One subsystem of EMBL GEMs Roseospirillum parvum 930I, a genome-scale metabolic model of Roseospirillum parvum 930I: 3 reactions and 4 genes.
The model file names no subsystems; reactions are grouped by the subsystem or pathway that their identifiers have in BiGG, VMH, KEGG or MetaCyc, so a group may be only a fragment of its pathway.

- D-Fructose 1-phosphate ⇌ Dihydroxyacetone phosphate + D-Glyceraldehyde in the cytosol. D Fructose 1 phosphate D glyceraldehyde 3 phosphate lyase (EC 4.1.2.13), no gene assigned.
- GTP + H+ + D-Mannose 1-phosphate → GDP-D-mannose + Diphosphate in the cytosol. Mannose 1 phosphate guanylyltransferase (EC 2.7.7.13), encoded by WP_092613993.1 or WP_092614824.1 or WP_092617763.1.
- NAD+ + D-Sorbitol → D-Fructose + H+ + NADH in the cytosol. D sorbitol dehydrogenase  D fructose producing (EC 1.1.1.15), encoded by WP_092613891.1.

Subsystem: Fructose and mannose metabolism